Glycogen biosynthesis in Paraburkholderia lycopersici

Class: Glycan biosynthesis. Proteins placed by automatic annotation (unreviewed entries).

Member: glucose-1-phosphate adenylyltransferase (EC 2.7.7.27). Genes: glgC (SAMN05421548_15112, A0A1G7D1Z4)
  alpha-D-glucose 1-phosphate + ATP + H(+) = ADP-alpha-D-glucose + diphosphate [RHEA:12120]
Member: starch synthase (EC 2.4.1.21). Genes: glgA (SAMN05421548_15111, A0A1G7D252)
  [(1->4)-alpha-D-glucosyl](n) + ADP-alpha-D-glucose = [(1->4)-alpha-D-glucosyl](n+1) + ADP + H(+) [RHEA:18189]
Other members. Genes: glgB (SAMN05421548_12337, A0A1G6WLP3)
